Pathway: Linoleic acid metabolism - Bubalus kerabau (carabao)
KEGG pathway bke00591
Organism: Bubalus kerabau (carabao) (Eukaryotes > Animals > Mammals > Artiodactyla)
Derived from the reference map by orthology, which does not show that the pathway is active here.
Only part of this genome's gene assignments is listed here.
Class: Metabolism > Lipid metabolism

Reactions:
- Phosphatidylcholine => Linoleate. Phosphatidylcholine + H2O <=> 1-Acyl-sn-glycero-3-phosphocholine + Linoleate (R07064, EC 3.1.1.4). Catalysed by secretory phospholipase A2: PLA2G12B (129619982), PLA2G1B (129630095), PLA2G3 (129630413), PLA2G2D (129647368), 129647369, PLA2G2F (129647960), PLA2G5 (129647962), 129647963, 129647964, PLA2G2A (129647965), 129647966, PLA2G2E (129647967), PLA2G12A (129657603); phospholipase B1, membrane-associated: PLB1 (129623322); cytosolic phospholipase A2: PLA2G4B (129621260), PLA2G4F (129621265), PLA2G4E (129622092), PLA2G4D (129622093), PLA2G4A (129653375); calcium-independent phospholipase A2: PLA2G6 (129642961).
- Linoleate => (9Z,11E)-(13S)-13-Hydroperoxyoctadeca-9,11-dienoic acid. Linoleate + Oxygen <=> (9Z,11E)-(13S)-13-Hydroperoxyoctadeca-9,11-dienoic acid (R03626, EC 1.13.11.33). Catalysed by arachidonate 15-lipoxygenase: 129649388.
- Linoleate => 9(10)-EpOME. Linoleate + Oxygen + NADPH + H+ <=> 9(10)-EpOME + NADP+ + H2O (R07055, EC 1.14.14.1, 1.14.14.-). Catalysed by cytochrome P450 family 1 subfamily A2: 129634308; cytochrome P450 family 2 subfamily E1: 129636862.
- Linoleate => 12(13)-EpOME. Linoleate + Oxygen + NADPH + H+ <=> 12(13)-EpOME + NADP+ + H2O (R07056, EC 1.14.14.1, 1.14.14.-). Catalysed by cytochrome P450 family 1 subfamily A2: 129634308; cytochrome P450 family 2 subfamily E1: 129636862.
